D-glucarate degradation in Citrobacter rodentium ICC168

Class: Carbohydrate acid metabolism. Proteins placed by automatic annotation (unreviewed entries).

Sub-pathway: 2,5-dioxopentanoate from D-glucarate
Step 1 of 2: glucarate dehydratase (EC 4.2.1.40). Genes: gudD (ROD_30271, D2TKI6)
  D-glucarate = 5-dehydro-4-deoxy-D-glucarate + H2O [RHEA:14573]
